Organism: Rattus norvegicus (translated from human by orthology)

Regulation collected from pathway and interaction resources:
- A0A0G2JSI8 regulates transcription of [this gene product] [HTRIdb; PMID 20610535]

Target: Slc66a2
Identifier: Q5M880
Protein name: Solute carrier family 66 member 2